7-cyano-7-deazaguanine biosynthesis in Pannonibacter indicus

Class: Purine metabolism. Proteins placed by automatic annotation (unreviewed entries).

Member: 6-carboxytetrahydropterin synthase (EC 4.1.2.50). Genes: Ga0061067_10243 (A0A0K6HP46), Ga0061067_102541 (A0A0K6HSG5)
  7,8-dihydroneopterin 3'-triphosphate + H2O = 6-carboxy-5,6,7,8-tetrahydropterin + triphosphate + acetaldehyde + 2 H(+) [RHEA:27966]
Member: 7-carboxy-7-deazaguanine synthase (EC 4.3.99.3). Genes: queE (Ga0061067_102540, A0A0K6HS32)
  6-carboxy-5,6,7,8-tetrahydropterin + H(+) = 7-carboxy-7-carbaguanine + NH4(+) [RHEA:27974]
Member: 7-cyano-7-deazaguanine synthase (EC 6.3.4.20). Genes: queC (Ga0061067_102542, A0A0K6HS36)
  7-carboxy-7-carbaguanine + NH4(+) + 2 ATP = 7-cyano-7-carbaguanine + 2 AMP + 2 diphosphate + 2 H(+) [RHEA:27982]
